Molybdopterin biosynthesis in Papaver somniferum

Class: Cofactor biosynthesis. Proteins placed by automatic annotation (unreviewed entries).

Member: molybdopterin synthase (EC 2.8.1.12). Genes: C5167_040456 (A0A4Y7IIJ0), C5167_025315 (A0A4Y7JR50)
  2 [molybdopterin-synthase sulfur-carrier protein]-C-terminal-Gly-aminoethanethioate + cyclic pyranopterin phosphate + H2O = molybdopterin + 2 [molybdopterin-synthase sulfur-carrier protein]-C-terminal Gly-Gly + 2 H(+) [RHEA:26333]
Member: molybdopterin molybdotransferase (EC 2.10.1.1); molybdopterin adenylyltransferase (EC 2.7.7.75). Genes: C5167_032475 (A0A4Y7KAG6)
  adenylyl-molybdopterin + molybdate = Mo-molybdopterin + AMP + H(+) [RHEA:35047]
  molybdopterin + ATP + H(+) = adenylyl-molybdopterin + diphosphate [RHEA:31331]
Member: molybdopterin-synthase adenylyltransferase (EC 2.7.7.80); molybdopterin synthase sulfurtransferase (EC 2.8.1.11). Genes: MOCS3 (C5167_039144, A0A4Y7IFK0), MOCS3 (C5167_009417, A0A4Y7JYT1)
  [molybdopterin-synthase sulfur-carrier protein]-C-terminal Gly-Gly + ATP + H(+) = [molybdopterin-synthase sulfur-carrier protein]-C-terminal Gly-Gly-AMP + diphosphate [RHEA:43616]
  [molybdopterin-synthase sulfur-carrier protein]-C-terminal Gly-Gly-AMP + S-sulfanyl-L-cysteinyl-[cysteine desulfurase] + AH2 = [molybdopterin-synthase sulfur-carrier protein]-C-terminal-Gly-aminoethanethioate + L-cysteinyl-[cysteine desulfurase] + A + AMP + 2 H(+) [RHEA:48612]
Member: cyclic pyranopterin monophosphate synthase (EC 4.6.1.17). Genes: C5167_015359 (A0A4Y7J9W0), C5167_034011 (A0A4Y7KG43)
  (8S)-3',8-cyclo-7,8-dihydroguanosine 5'-triphosphate = cyclic pyranopterin phosphate + diphosphate [RHEA:49580]
Member: cyclic pyranopterin monophosphate synthase (EC 4.6.1.17); GTP 3',8-cyclase (EC 4.1.99.22). Genes: C5167_001601 (A0A4Y7KZT3), C5167_045955 (A0A4Y7LF65)
  (8S)-3',8-cyclo-7,8-dihydroguanosine 5'-triphosphate = cyclic pyranopterin phosphate + diphosphate [RHEA:49580]
  GTP + AH2 + S-adenosyl-L-methionine = (8S)-3',8-cyclo-7,8-dihydroguanosine 5'-triphosphate + 5'-deoxyadenosine + L-methionine + A + H(+) [RHEA:49576]
Other members. Genes: C5167_049594 (A0A4Y7KMN5), C5167_002694 (A0A4Y7L223), C5167_046985 (A0A4Y7LJ46)
